Organism: Flavobacterium weaverense. Proteins placed by automatic annotation (unreviewed entries).

Sub-pathway: (S)-malate from fumarate
Step 1 of 1: fumarate hydratase (EC 4.2.1.2). Genes: fumC (BC961_1870, A0A3L9ZUX0)
  (S)-malate = fumarate + H2O [RHEA:12460]

Sub-pathway: oxaloacetate from (S)-malate (quinone route)
Step 1 of 1: malate dehydrogenase (quinone) (EC 1.1.5.4). Genes: mqo (BC961_0637, A0A3M0A104)
  (S)-malate + a quinone = a quinol + oxaloacetate [RHEA:46012]

Sub-pathway: isocitrate from oxaloacetate
Step 1 of 2: citrate synthase (unknown stereospecificity) (EC 2.3.3.16); citrate (Si)-synthase (EC 2.3.3.1). Genes: BC961_2148 (A0A3L9ZWE8)
  oxaloacetate + acetyl-CoA + H2O = citrate + CoA + H(+) [RHEA:16845]
Step 2 of 2: aconitate hydratase (EC 4.2.1.3). Genes: BC961_2235 (A0A3L9ZUE6)
  citrate = D-threo-isocitrate [RHEA:10336]

Sub-pathway: succinate from succinyl-CoA (ligase route)
Step 1 of 1: succinate--CoA ligase (ADP-forming) (EC 6.2.1.5); succinate--CoA ligase (GDP-forming) (EC 6.2.1.4). Genes: sucD (BC961_1479, A0A3L9ZTZ1), sucC (BC961_2044, A0A3L9ZV71)
  succinate + ATP + CoA = succinyl-CoA + ADP + phosphate [RHEA:17661]
  GTP + succinate + CoA = succinyl-CoA + GDP + phosphate [RHEA:22120]

Pathway: tricarboxylic acid cycle (carbohydrate metabolism) in Flavobacterium weaverense.
